41447 (GEMsforTrophicLevels): Transport reactions (part 9 of 18)
Organism: Seriola dumerili
3912 reactions and 704 genes.

1507. HMR_7523
   chondroitin sulfate C (GalNAc6S-GlcA) proteoglycan [Golgi apparatus] -> chondroitin sulfate C (GalNAc6S-GlcA) proteoglycan [extracellular]

1508. HMR_7524
   chondroitin sulfate C (GalNAc6S-GlcA) proteoglycan [extracellular] -> chondroitin sulfate C (GalNAc6S-GlcA) proteoglycan [lysosome]

1509. HMR_7539
   chondroitin sulfate D (GlcNAc6S-GlcA2S) proteoglycan [Golgi apparatus] -> chondroitin sulfate D (GlcNAc6S-GlcA2S) proteoglycan [extracellular]

1510. HMR_7540
   chondroitin sulfate D (GlcNAc6S-GlcA2S) proteoglycan [extracellular] -> chondroitin sulfate D (GlcNAc6S-GlcA2S) proteoglycan [lysosome]

1511. HMR_7555
   chondroitin sulfate E (GalNAc4,6diS-GlcA) proteoglycan [Golgi apparatus] -> chondroitin sulfate E (GalNAc4,6diS-GlcA) proteoglycan [extracellular]

1512. HMR_7556
   chondroitin sulfate E (GalNAc4,6diS-GlcA) proteoglycan [extracellular] -> chondroitin sulfate E (GalNAc4,6diS-GlcA) proteoglycan [lysosome]

1513. HMR_7579
   PA6 [Golgi apparatus] -> PA6 [extracellular]

1514. HMR_7581
   PA6 [extracellular] -> PA6 [lysosome]

1515. HMR_7583
   n2m2nmasn [Golgi apparatus] <-> n2m2nmasn [extracellular]

1516. HMR_7584
   n2m2nmasn [extracellular] -> n2m2nmasn [lysosome]

1517. HMR_7608
   2-acetyl-1-alkyl-sn-glycero-3-phosphocholine [cytosol] <-> 2-acetyl-1-alkyl-sn-glycero-3-phosphocholine [extracellular]

1518. HMR_7609
   1-organyl-2-lyso-sn-glycero-3-phosphocholine [cytosol] <-> 1-organyl-2-lyso-sn-glycero-3-phosphocholine [extracellular]

1519. HMR_7633
   2 ATP [cytosol] + 2 H2O [cytosol] + 3 histamine [cytosol] -> 2 ADP [cytosol] + 2 H+ [cytosol] + 3 histamine [extracellular] + 2 Pi [cytosol]
   Genes: slc18a1 or slc18a2

1520. HMR_7634
   3 5-hydroxy-L-tryptophan [cytosol] + 2 ATP [cytosol] + 2 H2O [cytosol] -> 3 5-hydroxy-L-tryptophan [extracellular] + 2 ADP [cytosol] + 2 H+ [cytosol] + 2 Pi [cytosol]
   Genes: slc18a1 or slc18a2

1521. HMR_7635
   3 adrenaline [cytosol] + 2 ATP [cytosol] + 2 H2O [cytosol] -> 2 ADP [cytosol] + 3 adrenaline [extracellular] + 2 H+ [cytosol] + 2 Pi [cytosol]
   Genes: slc18a1 or slc18a2

1522. HMR_9192
   adrenaline [cytosol] <-> adrenaline [extracellular]
   Genes: si:dkey-166k12.1 or LOC111239501 or LOC111237015 or si:dkey-119m7.4 or slc29a4a or LOC111234296 or oatx

1523. HMR_7660
   apoC-lys [cytosol] <-> apoC-lys [extracellular]

1524. HMR_7679
   1-methylnicotinamide [cytosol] + ATP [cytosol] + H2O [cytosol] -> 1-methylnicotinamide [extracellular] + ADP [cytosol] + H+ [cytosol] + Pi [cytosol]

1525. HMR_9618
   1-methylnicotinamide [cytosol] <-> 1-methylnicotinamide [extracellular]
   Genes: si:dkey-166k12.1 or LOC111239501 or LOC111237015 or si:dkey-119m7.4 or LOC111234296 or oatx

1526. HMR_7680
   cys-gly [extracellular] + 2 H+ [extracellular] -> cys-gly [cytosol] + 2 H+ [cytosol]
   Genes: slc15a1a or slc15a1b or slc15a2

1527. HMR_7690
   PNP [cytosol] <-> PNP [extracellular]

1528. HMR_7691
   ATP [cytosol] + cAMP [cytosol] + H2O [cytosol] -> ADP [cytosol] + cAMP [extracellular] + H+ [cytosol] + Pi [cytosol]
   Genes: abcc10 or LOC111218898 or abcc5 or ENSSDUG00000005669 or abcc4 or LOC111222692 or abcc6a or LOC111238747 or abcc2

1529. HMR_7692
   ATP [cytosol] + cGMP [cytosol] + H2O [cytosol] -> ADP [cytosol] + cGMP [extracellular] + H+ [cytosol] + Pi [cytosol]
   Genes: abcc10 or LOC111218898 or abcc5 or ENSSDUG00000005669 or abcc4 or LOC111222692 or abcc6a or LOC111238747 or abcc2

1530. HMR_7735
   heme [cytosol] <-> heme [extracellular]
   Genes: slc46a1
   Evidence: PMID 17129779

1531. HMR_7774
   NAD+ [cytosol] -> NAD+ [extracellular]

1532. HMR_7781
   ADP [cytosol] -> ADP [extracellular]

1533. HMR_7787
   CTP [cytosol] -> CTP [extracellular]

1534. HMR_7798
   CO [cytosol] <-> CO [extracellular]

1535. HMR_7896
   ethanolamine [cytosol] <-> ethanolamine [extracellular]

1536. HMR 7898
   ITP [cytosol] <-> ITP [extracellular]

1537. HMR 7900
   dITP [cytosol] <-> dITP [extracellular]

1538. HMR_7901
   hemoglobin [cytosol] <-> hemoglobin [extracellular]
   Evidence: PMID 12883891, 12856180, 11023036, 1554704, 18021224, 4553030, 793184, 8725559, 8781017, 12739169

1539. HMR_7904
   Na+ [extracellular] + selenate [extracellular] -> Na+ [cytosol] + selenate [cytosol]
   Genes: slc13a1

1540. HMR_7905
   ADP-ribose [cytosol] <-> ADP-ribose [extracellular]
   Genes: LOC111224354 or LOC111224346

1541. HMR 7906
   dihydroneopterin [cytosol] <-> dihydroneopterin [extracellular]

1542. HMR_7961
   6beta-hydroxytestosterone [cytosol] <-> 6beta-hydroxytestosterone [extracellular]

1543. HMR_7967
   androsterone-glucuronide [cytosol] + ATP [cytosol] + H2O [cytosol] -> ADP [cytosol] + androsterone-glucuronide [extracellular] + H+ [cytosol] + Pi [cytosol]
   Genes: abcc1

1544. HMR_7975
   5alpha-dihydrotestosterone-sulfate [cytosol] <-> 5alpha-dihydrotestosterone-sulfate [extracellular]

1545. HMR_7979
   testosterone sulfate [cytosol] <-> testosterone sulfate [extracellular]

1546. HMR_7982
   ATP [cytosol] + etiocholan-3alpha-ol-17-one 3-glucuronide [cytosol] + H2O [cytosol] -> ADP [cytosol] + etiocholan-3alpha-ol-17-one 3-glucuronide [extracellular] + H+ [cytosol] + Pi [cytosol]
   Genes: abcc1

1547. HMR_7986
   16-glucuronide-estriol [cytosol] + ATP [cytosol] + H2O [cytosol] -> 16-glucuronide-estriol [extracellular] + ADP [cytosol] + H+ [cytosol] + Pi [cytosol]
   Genes: abcc1

1548. HMR_7990
   5alpha-dihydrotestosterone-glucuronide [cytosol] + ATP [cytosol] + H2O [cytosol] -> 5alpha-dihydrotestosterone-glucuronide [extracellular] + ADP [cytosol] + H+ [cytosol] + Pi [cytosol]
   Genes: abcc1

1549. HMR_7994
   vitamin D2 [cytosol] <-> vitamin D2 [extracellular]

1550. HMR_7997
   25-hydroxyvitamin D2 [cytosol] <-> 25-hydroxyvitamin D2 [extracellular]

1551. HMR_8010
   calcidiol [cytosol] <-> calcidiol [extracellular]

1552. HMR 8023
   [protein]-L-lysine [cytosol] <-> [protein]-L-lysine [extracellular]

1553. Peptide (Lysine) Nuclear Transport via Diffusion, EC 3.1.4.17
   [protein]-L-lysine [extracellular] <-> [protein]-L-lysine [nucleus]

1554. HMR_8024
   [protein]-L-lysine [cytosol] <-> [protein]-L-lysine [nucleus]

1555. HMR_8031
   debrisoquin [cytosol] <-> debrisoquin [extracellular]
   Genes: LOC111239501 or LOC111237015

1556. HMR_8033
   4-hydroxy-debrisoquine [cytosol] <-> 4-hydroxy-debrisoquine [extracellular]

1557. HMR_8035
   4-nitrocatechol [cytosol] <-> 4-nitrocatechol [extracellular]

1558. HMR_8039
   coumarin [cytosol] <-> coumarin [extracellular]

1559. HMR_8041
   umbelliferone [cytosol] <-> umbelliferone [extracellular]

1560. HMR_8042
   antipyrine [cytosol] <-> antipyrine [extracellular]

1561. HMR_8044
   edaravone [cytosol] <-> edaravone [extracellular]

1562. HMR_8045
   omeprazole [cytosol] <-> omeprazole [extracellular]

1563. HMR_8047
   5-hydroxy-omeprazole [cytosol] <-> 5-hydroxy-omeprazole [extracellular]

1564. HMR_8048
   paclitaxel [cytosol] <-> paclitaxel [extracellular]

1565. HMR_8050
   6-hydroxypaclitaxel [cytosol] <-> 6-hydroxypaclitaxel [extracellular]

1566. HMR_8051
   tolbutamide [cytosol] <-> tolbutamide [extracellular]

1567. HMR_8053
   4-hydroxy-tolbutamide [cytosol] <-> 4-hydroxy-tolbutamide [extracellular]

1568. HMR_8054
   nifedipine [cytosol] <-> nifedipine [extracellular]

1569. HMR 8056
   hydroxy-nifedipine [cytosol] <-> hydroxy-nifedipine [extracellular]

1570. HMR_8057
   ebastine [cytosol] <-> ebastine [extracellular]

1571. HMR_8061
   hydroxylated-ebastine [cytosol] <-> hydroxylated-ebastine [extracellular]

1572. HMR_8073
   deoxyribose [cytosol] <-> deoxyribose [extracellular]

1573. HMR_8079
   2-methylcitrate [cytosol] <-> 2-methylcitrate [extracellular]

1574. HMR_8080
   3,4-dihydroxyphenylethyleneglycol [cytosol] <-> 3,4-dihydroxyphenylethyleneglycol [extracellular]

1575. HMR_8095
   norepinephrine sulfate [cytosol] -> norepinephrine sulfate [extracellular]

1576. HMR_8101
   4-nitrophenyl-sulfate [cytosol] <-> 4-nitrophenyl-sulfate [extracellular]

1577. HMR_8103
   4-pyridoxate [cytosol] + ATP [cytosol] + H2O [cytosol] -> 4-pyridoxate [extracellular] + ADP [cytosol] + H+ [cytosol] + Pi [cytosol]

1578. HMR_8104
   5-alpha-dihydrotestosterone [cytosol] <-> 5-alpha-dihydrotestosterone [extracellular]

1579. HMR_8154
   gal-glcnac-gal-globoside [cytosol] <-> gal-glcnac-gal-globoside [extracellular]

1580. HMR_8158
   sialyl(1,3)-sialyl(2,6)-galactosylgloboside [cytosol] <-> sialyl(1,3)-sialyl(2,6)-galactosylgloboside [extracellular]

1581. HMR_8161
   sialyl(2,3)-sialyl(2,6)-galactosylgloboside [cytosol] <-> sialyl(2,3)-sialyl(2,6)-galactosylgloboside [extracellular]

1582. HMR_8164
   disialylgalactosylgloboside [cytosol] <-> disialylgalactosylgloboside [extracellular]

1583. HMR_8214
   digalactosylceramidesulfate [cytosol] <-> digalactosylceramidesulfate [extracellular]

1584. HMR_8223
   fucosyl-galactosylgloboside [cytosol] <-> fucosyl-galactosylgloboside [extracellular]

1585. HMR_8225
   acetyl-CoA [cytosol] <-> acetyl-CoA [Golgi apparatus]
   Genes: slc33a1

1586. HMR_8229
   9-O-acetylated-GD3 [cytosol] <-> 9-O-acetylated-GD3 [extracellular]

1587. HMR_8231
   9-O-acetylated-GT3 [cytosol] <-> 9-O-acetylated-GT3 [extracellular]

1588. HMR_8240
   sphinganine-1-phosphate [cytosol] <-> sphinganine-1-phosphate [extracellular]

1589. HMR_8247
   sphingosylphosphorylcholine [cytosol] <-> sphingosylphosphorylcholine [extracellular]

1590. HMR_8253
   galgalgalthcrm heparan sulfate [cytosol] <-> galgalgalthcrm heparan sulfate [extracellular]

1591. HMR_8266
   fucacgalfucgalacglcgalgluside heparan sulfate [cytosol] <-> fucacgalfucgalacglcgalgluside heparan sulfate [extracellular]

1592. HMR_8270
   fucgalfucgalacglcgalgluside heparan sulfate [cytosol] <-> fucgalfucgalacglcgalgluside heparan sulfate [extracellular]

1593. HMR_8273
   glycolipid [cytosol] <-> glycolipid [extracellular]

1594. HMR_8283
   galfuc12gal14acglcgalgluside heparan sulfate [cytosol] <-> galfuc12gal14acglcgalgluside heparan sulfate [extracellular]

1595. HMR_8290
   type III A glycolipid [cytosol] <-> type III A glycolipid [extracellular]

1596. HMR_8297
   type IIIAb [cytosol] <-> type IIIAb [extracellular]

1597. HMR_8300
   galfucgalacglcgal14acglcgalgluside heparan sulfate [cytosol] <-> galfucgalacglcgal14acglcgalgluside heparan sulfate [extracellular]

1598. HMR_8304
   galgalfucfucgalacglcgalacglcgal14acglcgalgluside heparan sulfate [cytosol] <-> galgalfucfucgalacglcgalacglcgal14acglcgalgluside heparan sulfate [extracellular]

1599. HMR_8311
   fucfucfucgalacglc13galacglcgal14acglcgalgluside heparan sulfate [cytosol] <-> fucfucfucgalacglc13galacglcgal14acglcgalgluside heparan sulfate [extracellular]

1600. HMR_8313
   fucfuc132galacglcgal14acglcgalgluside heparan sulfate [cytosol] <-> fucfuc132galacglcgal14acglcgalgluside heparan sulfate [extracellular]

1601. HMR_8315
   fucfucfucgalacglcgal14acglcgalgluside heparan sulfate [cytosol] <-> fucfucfucgalacglcgal14acglcgalgluside heparan sulfate [extracellular]

1602. HMR_8321
   IV3Neu5Ac,III4Fuc-Lc4Cer [cytosol] <-> IV3Neu5Ac,III4Fuc-Lc4Cer [extracellular]

1603. HMR_8324
   lacto-N-fucopentaosyl-III-ceramide [cytosol] <-> lacto-N-fucopentaosyl-III-ceramide [extracellular]

1604. HMR_8329
   3,8-LD1 [cytosol] <-> 3,8-LD1 [extracellular]

1605. HMR_8336
   III3Fuc-nLc6Cer [cytosol] <-> III3Fuc-nLc6Cer [extracellular]

1606. HMR_8339
   VI3NeuAc-nLc6Cer [cytosol] <-> VI3NeuAc-nLc6Cer [extracellular]

1607. HMR_8340
   L-arabinose [cytosol] <-> L-arabinose [extracellular]

1608. HMR_8343
   L-arabitol [cytosol] -> L-arabitol [extracellular]

1609. HMR 8374
   chitin-component [cytosol] <-> chitin-component [extracellular]

1610. HMR_8408
   H2O2 [cytosol] <-> H2O2 [extracellular]

1611. HMR_8420
   2,6-dimethylheptanoyl-carnitine [cytosol] <-> 2,6-dimethylheptanoyl-carnitine [extracellular]

1612. HMR_8520
   1-alkyl-2-lysoglycerol-3-phosphocholine [cytosol] <-> 1-alkyl-2-lysoglycerol-3-phosphocholine [extracellular]

1613. HMR_8536
   tyramine-O-sulfate [cytosol] -> tyramine-O-sulfate [extracellular]

1614. HMR 8567
   maltodecaose [cytosol] <-> maltodecaose [extracellular]

1615. HMR_8586
   maltose [cytosol] <-> maltose [extracellular]
   Genes: ENSSDUG00000006462 or slc2a3b or slc2a11l or slc2a1c or slc2a9l1

1616. HMR_8593
   androsterone [cytosol] <-> androsterone [extracellular]

1617. HMR_8595
   limonene [cytosol] <-> limonene [extracellular]

1618. HMR_8597
   (-)-trans-carveol [cytosol] <-> (-)-trans-carveol [extracellular]

1619. HMR_8599
   perillyl alcohol [cytosol] <-> perillyl alcohol [extracellular]

1620. HMR_8600
   (+)-alpha-pinene [cytosol] <-> (+)-alpha-pinene [extracellular]

1621. HMR_8602
   alpha-pinene-oxide [cytosol] <-> alpha-pinene-oxide [extracellular]

1622. HMR_8612
   aquacob(III)alamin [extracellular] -> aquacob(III)alamin [cytosol]

1623. HMR_8633
   ATP [cytosol] + bilirubin-monoglucuronoside [cytosol] + H2O [cytosol] -> ADP [cytosol] + bilirubin-monoglucuronoside [extracellular] + H+ [cytosol] + Pi [cytosol]
   Genes: abcc1

1624. HMR_8636
   cytosine [cytosol] <-> cytosine [extracellular]
   Genes: slc29a2 or LOC111232950

1625. HMR_8678
   cortisol [cytosol] <-> cortisol [extracellular]

1626. HMR_8679
   corticosterone [cytosol] <-> corticosterone [extracellular]

1627. HMR_8686
   3-mercaptolactate-cysteine-disulfide [cytosol] -> 3-mercaptolactate-cysteine-disulfide [extracellular]

1628. HMR_8696
   beta-carotene [cytosol] <-> beta-carotene [extracellular]

1629. HMR_8723
   dopamine-3-O-sulfate [cytosol] -> dopamine-3-O-sulfate [extracellular]

1630. HMR_8732
   3 Na+ [extracellular] + selenate [extracellular] -> 3 Na+ [cytosol] + selenate [cytosol]
   Genes: slc13a1

1631. HMR_8760
   D-tagatose [extracellular] -> D-tagatose [cytosol]

1632. HMR_8797
   phenylacetylglutamine [cytosol] <-> phenylacetylglutamine [extracellular]

1633. HMR_8846
   dehydroascorbic acid [cytosol] <-> dehydroascorbic acid [extracellular]
   Genes: LOC111233768 or ENSSDUG00000006462 or slc2a3b or slc2a11l or slc2a1c or slc2a1b or slc2a4 or slc2a9l1

1634. HMR_8849
   3,5,3-triiodothyronine-4-sulfate [cytosol] -> 3,5,3-triiodothyronine-4-sulfate [extracellular]

1635. HMR_8850
   ATP [cytosol] + H2O [cytosol] + testosterone glucuronide [cytosol] -> ADP [cytosol] + H+ [cytosol] + Pi [cytosol] + testosterone glucuronide [extracellular]
   Genes: abcc1

1636. HMR_8852
   testosterone [cytosol] <-> testosterone [extracellular]

1637. HMR_8853
   3 Na+ [extracellular] + thiosulfate [extracellular] -> 3 Na+ [cytosol] + thiosulfate [cytosol]
   Genes: slc13a1

1638. HMR_8854
   thromboxane A2 [cytosol] <-> thromboxane A2 [extracellular]

1639. HMR_8863
   12-hydroxydodecanoic acid [cytosol] <-> 12-hydroxydodecanoic acid [extracellular]

1640. HMR_8864
   14-hydroxytetradecanoic acid [cytosol] <-> 14-hydroxytetradecanoic acid [extracellular]

1641. HMR_8865
   16-hydroxyhexadecanoic acid [cytosol] <-> 16-hydroxyhexadecanoic acid [extracellular]

1642. HMR_8866
   19-hydroxytestosterone [cytosol] <-> 19-hydroxytestosterone [extracellular]

1643. HMR_8869
   aflatoxin B1-exo-8,9-epoxide [cytosol] <-> aflatoxin B1-exo-8,9-epoxide [extracellular]

1644. HMR_8870
   estradiol-17beta [cytosol] <-> estradiol-17beta [extracellular]

1645. HMR_8873
   IV3NeuAc,III3Fuc-nLc4Cer [cytosol] <-> IV3NeuAc,III3Fuc-nLc4Cer [extracellular]

1646. HMR_8878
   globoside [cytosol] <-> globoside [extracellular]

1647. HMR_8881
   GD1beta [cytosol] <-> GD1beta [extracellular]

1648. HMR_8883
   GD1c [cytosol] <-> GD1c [extracellular]

1649. HMR_8889
   betaine [extracellular] + 2 Na+ [extracellular] -> betaine [cytosol] + 2 Na+ [cytosol]
   Genes: LOC111224637

1650. HMR_8892, EC 3.6.3.10
   ATP [cytosol] + H2O [cytosol] + K+ [extracellular] -> ADP [cytosol] + H+ [cytosol] + K+ [cytosol] + Pi [cytosol]
   Genes: (atp4b and atp4a) or atp4b

1651. HMR_8893
   glycerate [cytosol] -> glycerate [extracellular]

1652. HMR_8896
   GP1calpha [cytosol] <-> GP1calpha [extracellular]

1653. HMR_8898
   GP1c [cytosol] <-> GP1c [extracellular]

1654. HMR_8899
   GQ1balpha [cytosol] <-> GQ1balpha [extracellular]

1655. HMR_8901
   GQ1b [cytosol] <-> GQ1b [extracellular]

1656. HMR_8903
   GT1a [cytosol] <-> GT1a [extracellular]

1657. HMR_8905
   4-hydroxy-17beta-estradiol [cytosol] <-> 4-hydroxy-17beta-estradiol [extracellular]

1658. HMR_8907
   4-hydroxyphenylacetate [cytosol] <-> 4-hydroxyphenylacetate [extracellular]

1659. HMR_8913
   lactose [Golgi apparatus] -> lactose [cytosol]

1660. HMR_8763
   lactose [cytosol] <-> lactose [lysosome]

1661. HMR_8925
   Na+ [extracellular] + NH3 [cytosol] -> Na+ [cytosol] + NH3 [extracellular]
   Genes: slc9a2 or slc9a3 or LOC111230510 or slc9a1a or LOC111232703

1662. HMR_8927
   (1R,2S)-naphthalene 1,2-oxide [cytosol] <-> (1R,2S)-naphthalene 1,2-oxide [extracellular]

1663. HMR_8931
   progesterone [cytosol] <-> progesterone [extracellular]

1664. HMR_9173
   XTP [cytosol] <-> XTP [extracellular]

1665. HMR 9175
   itaconate [cytosol] <-> itaconate [extracellular]

1666. HMR 9176
   estriol [cytosol] <-> estriol [extracellular]

1667. HMR_9182
   D-arginine [cytosol] <-> D-arginine [extracellular]

1668. HMR_9183
   ADP-glucose [cytosol] <-> ADP-glucose [extracellular]

1669. HMR 9184
   ADP-mannose [cytosol] <-> ADP-mannose [extracellular]

1670. HMR 9185
   D-ribulose [cytosol] <-> D-ribulose [extracellular]

1671. HMR 9187
   glucose-1,6-bisphosphate [cytosol] <-> glucose-1,6-bisphosphate [extracellular]

1672. HMR 9188
   hyodeoxycholate [cytosol] <-> hyodeoxycholate [extracellular]

1673. HMR 9189
   glycodeoxycholate [cytosol] <-> glycodeoxycholate [extracellular]

1674. HMR_9193
   agmatine [cytosol] <-> agmatine [extracellular]
   Genes: LOC111239501 or LOC111237015

1675. HMR_9196
   Fe3+ [extracellular] -> Fe3+ [cytosol]
   Genes: LOC111234353 or slc40a1

1676. HMR 9608
   lipoic acid [extracellular] + 2 Na+ [extracellular] -> lipoic acid [cytosol] + 2 Na+ [cytosol]
   Genes: slc5a6b or slc5a6a

1677. Na+/succinate symporter
   Na+ [extracellular] + succinate [extracellular] -> Na+ [cytosol] + succinate [cytosol]
   Genes: LOC111224066 or LOC111217092

1678. HMR_9636
   L-iduronic acid [cytosol] -> L-iduronic acid [extracellular]

1679. HMR_9637
   5-deoxyadenosine [cytosol] <-> 5-deoxyadenosine [extracellular]

1680. HMR 9638
   4-aminobutanal [cytosol] <-> 4-aminobutanal [extracellular]

1681. HMR 9639
   alloxan [cytosol] <-> alloxan [extracellular]

1682. HMR_9641
   sphingosine [cytosol] <-> sphingosine [extracellular]

1683. HMR 9642
   ADP-ribose-2-phosphate [cytosol] <-> ADP-ribose-2-phosphate [extracellular]

1684. HMR_9643
   G00040 [cytosol] <-> G00040 [extracellular]

1685. HMR 9644
   G00079 [cytosol] <-> G00079 [extracellular]

1686. HMR_9645
   G00082 [cytosol] <-> G00082 [extracellular]

1687. HMR 9647
   V3(NeuAc)2-Gb5Cer [cytosol] <-> V3(NeuAc)2-Gb5Cer [extracellular]

1688. HMR_9649
   coproporphyrin I [cytosol] <-> coproporphyrin I [extracellular]

1689. HMR_9651
   G00086 [cytosol] <-> G00086 [extracellular]

1690. HMR 9652
   homovanillate [cytosol] -> homovanillate [extracellular]

1691. HMR 9656
   4-hydroxyretinoic acid [cytosol] <-> 4-hydroxyretinoic acid [extracellular]

1692. HMR 9657
   3-deoxy-D-glycero-D-galacto-2-nonulosonic acid [cytosol] <-> 3-deoxy-D-glycero-D-galacto-2-nonulosonic acid [extracellular]

1693. HMR_9659
   eumelanin [cytosol] <-> eumelanin [extracellular]

1694. HMR 9720
   dolichol [cytosol] -> dolichol [extracellular]

1695. HMR_9728
   glycogen [cytosol] <-> glycogen [extracellular]

1696. HMR_4312
   D-glucitol [cytosol] <-> D-glucitol [extracellular]
   Genes: cope or copg2 or copa or LOC111232792 or copb2 or arcn1 or copb1

1697. HMR_8430
   creatine-phosphate [mitochondria] -> creatine-phosphate [cytosol]

1698. Transport of Creatine Phosphate, Extracellular (Assumed Diffusion)
   creatine-phosphate [cytosol] <-> creatine-phosphate [extracellular]

1699. HMR_8070
   (S)-3-sulfolactate [mitochondria] -> (S)-3-sulfolactate [cytosol]

1700. HMR_8071
   (S)-3-sulfolactate [cytosol] -> (S)-3-sulfolactate [extracellular]

1701. HMR_9015
   SAM [cytosol] -> SAM [mitochondria]
   Genes: slc25a26
   Evidence: PMID 14674884

1702. HMR 9019
   CDP [cytosol] -> CDP [mitochondria]

1703. HMR_9020
   FAD [cytosol] -> FAD [mitochondria]
   Genes: slc25a32
   Evidence: PMID 32166001

1704. HMR 0166
   pentanoyl-CoA [cytosol] <-> pentanoyl-CoA [mitochondria]

1705. HMR 0172
   heptanoyl-CoA [cytosol] <-> heptanoyl-CoA [mitochondria]

1706. HMR_0175
   octanoyl-CoA [cytosol] <-> octanoyl-CoA [mitochondria]

1707. HMR 0178
   nonanoyl-CoA [cytosol] <-> nonanoyl-CoA [mitochondria]

1708. HMR 0182
   decanoyl-CoA [cytosol] <-> decanoyl-CoA [mitochondria]

1709. HMR 0185
   undecanoyl-CoA [cytosol] <-> undecanoyl-CoA [mitochondria]

1710. HMR_0578
   acyl-CoA pool [cytosol] -> acyl-CoA pool [mitochondria]
   Evidence: PMID 1550861

1711. HMR 0587
   CL pool [cytosol] <-> CL pool [mitochondria]

1712. HMR 0962
   5(S)-HPETE [cytosol] <-> 5(S)-HPETE [mitochondria]

1713. HMR_1145
   5-oxo-6-trans-LTB4 [cytosol] <-> 5-oxo-6-trans-LTB4 [mitochondria]

1714. HMR_1173
   3-oxo-10(R)-hydroxy-octadeca-(6E,8E,12Z)-trienoate [cytosol] <-> 3-oxo-10(R)-hydroxy-octadeca-(6E,8E,12Z)-trienoate [mitochondria]

1715. HMR_1187
   5-oxo-(6E)-12-epi-LTB4 [cytosol] <-> 5-oxo-(6E)-12-epi-LTB4 [mitochondria]

1716. HMR_1215
   3-oxo-10(S)-hydroxy-octadeca-(6E,8E,12Z)-trienoate [cytosol] <-> 3-oxo-10(S)-hydroxy-octadeca-(6E,8E,12Z)-trienoate [mitochondria]

1717. HMR 1243
   20-COOH-10,11-dihydro-LTB4 [cytosol] <-> 20-COOH-10,11-dihydro-LTB4 [mitochondria]

1718. HMR_1267
   10,11-dihydro-LTB4-CoA [cytosol] -> 10,11-dihydro-LTB4-CoA [mitochondria]

1719. HMR 1284
   10,11-dihydro-12-epi-LTB4 [cytosol] <-> 10,11-dihydro-12-epi-LTB4 [mitochondria]

1720. HMR_1572
   HMG-CoA [cytosol] <-> HMG-CoA [mitochondria]

1721. HMR_1602
   5beta-cholestan-3alpha,7alpha,12alpha-triol [cytosol] <-> 5beta-cholestan-3alpha,7alpha,12alpha-triol [mitochondria]
   Evidence: PMID 12543708

1722. HMR_1925
   cholesterol-STAR [cytosol] <-> cholesterol-STAR [mitochondria]

1723. HMR_1930
   isocaproic-aldehyde [mitochondria] -> isocaproic-aldehyde [cytosol]

1724. HMR_8100
   isocaproic-aldehyde [cytosol] <-> isocaproic-aldehyde [extracellular]

1725. 4-Methylpentanal Transport, Endoplasmatic Reticulum
   isocaproic-aldehyde [cytosol] <-> isocaproic-aldehyde [endoplasmic reticulum]
   Evidence: PMID 8428987

1726. HMR_1936
   pregnenolone [cytosol] <-> pregnenolone [mitochondria]

1727. HMR_1994
   11-deoxycortisol [cytosol] -> 11-deoxycortisol [mitochondria]
   Evidence: PMID 15583024

1728. HMR_1997
   cortisol [cytosol] <-> cortisol [mitochondria]

1729. HMR_2008
   11-deoxycorticosterone [cytosol] -> 11-deoxycorticosterone [mitochondria]
   Evidence: PMID 15583024

1730. HMR_2012
   aldosterone [mitochondria] -> aldosterone [cytosol]

1731. HMR_2013
   aldosterone [cytosol] <-> aldosterone [extracellular]

1732. HMR_2065
   estrone-2,3-quinone [cytosol] <-> estrone-2,3-quinone [mitochondria]

1733. HMR_2080
   estrone-3,4-quinone [cytosol] <-> estrone-3,4-quinone [mitochondria]

1734. HMR_2094
   17beta-estradiol-3,4-quinone [cytosol] + H+ [inner mitochondria] -> 17beta-estradiol-3,4-quinone [mitochondria] + H+ [mitochondria]

1735. HMR_2105
   17beta-estradiol-2,3-quinone [cytosol] <-> 17beta-estradiol-2,3-quinone [mitochondria]

1736. HMR_3762
   2-methyl-3-oxopropanoate [cytosol] <-> 2-methyl-3-oxopropanoate [mitochondria]

1737. HMR_3789
   methylmalonate [cytosol] <-> methylmalonate [mitochondria]

1738. HMR_3818
   L-glutamate 5-semialdehyde [cytosol] <-> L-glutamate 5-semialdehyde [mitochondria]

1739. HMR_3946
   H2O2 [cytosol] <-> H2O2 [mitochondria]

1740. HMR_3954
   aminoacetone [mitochondria] -> aminoacetone [cytosol]

1741. Assumed Passive Diffusion into Extracellular Space
   aminoacetone [extracellular] <-> aminoacetone [cytosol]

1742. HMR_4205
   thiamin-PP [cytosol] + H+ [inner mitochondria] -> H+ [mitochondria] + thiamin-PP [mitochondria]

1743. HMR 4266
   nicotinamide D-ribonucleotide [cytosol] <-> nicotinamide D-ribonucleotide [mitochondria]

1744. HMR_4684
   phenylacetaldehyde [cytosol] + H+ [inner mitochondria] -> H+ [mitochondria] + phenylacetaldehyde [mitochondria]

1745. Intracellular Transport of Pacald
   phenylacetaldehyde [cytosol] <-> phenylacetaldehyde [mitochondria]

1746. HMR_4720
   pantetheine [cytosol] <-> pantetheine [mitochondria]

1747. HMR_4729
   N-pantothenoylcysteine [cytosol] <-> N-pantothenoylcysteine [mitochondria]

1748. HMR_4754
   protoporphyrinogen IX [cytosol] -> protoporphyrinogen IX [mitochondria]
   Genes: abcb6b or abcb6a

1749. HMR 4756
   protoporphyrin [cytosol] <-> protoporphyrin [mitochondria]
   Genes: abcb6b or abcb6a

1750. HMR_4760
   heme [cytosol] <-> heme [mitochondria]
   Genes: abcb6b or abcb6a
   Evidence: PMID 17785948

1751. HMR_4843
   GDP [cytosol] + GTP [mitochondria] <-> GDP [mitochondria] + GTP [cytosol]
   Genes: aldh9a1b or aldh1a3 or aldh3b4 or aldh3a2b or LOC111226283 or aldh3b1
   Evidence: PMID 11078702

1752. HMR_4850
   dUMP [mitochondria] -> dUMP [cytosol]
   Evidence: PMID 12657464, 14519855, 16194150

1753. HMR_7859
   dUMP [cytosol] <-> dUMP [nucleus]

1754. HMR_4874
   NH3 [cytosol] <-> NH3 [mitochondria]
   Evidence: PMID 3888072

1755. HMR_4888
   H2O [cytosol] <-> H2O [mitochondria]
   Genes: aqp8a.1
   Evidence: PMID 3888072, 4684694

1756. HMR_4898
   O2 [cytosol] <-> O2 [mitochondria]

1757. HMR_4905
   ATP [cytosol] + Pi [mitochondria] -> ATP [mitochondria] + Pi [cytosol]
   Evidence: PMID 8132483

1758. HMR_4914
   CoA [cytosol] <-> CoA [mitochondria]
   Genes: LOC111232060 or slc25a16 or slc25a42
   Evidence: PMID 14598172, 19429682

1759. HMR_4922
   CO2 [cytosol] <-> CO2 [mitochondria]
   Evidence: PMID 3888072, 911815

1760. HMR_4951
   urea [cytosol] <-> urea [mitochondria]
   Genes: aqp10a or aqp10b
   Evidence: PMID 10505683, 10747366, 11546670, 12571750, 12856182, 8514890, 9124577

1761. HMR_4979
   thymine [cytosol] -> thymine [mitochondria]
   Evidence: PMID 12838422, 168203, 3728675, 8438778, 12006583, 14747464, 16595656, 17187757, 17279066, 6778226, 7479738, 7419607, 1260500

1762. HMR_4998
   dGMP [mitochondria] -> dGMP [cytosol]

1763. HMR_8492
   dGMP [cytosol] <-> dGMP [lysosome]

1764. HMR_5014
   dihydrothymine [mitochondria] -> dihydrothymine [cytosol]
   Evidence: PMID 1260500

1765. Transport of 5, 6-Dihydrothymine, Sodium Symport, EC 3.1.1.4
   dihydrothymine [cytosol] + Na+ [cytosol] <-> Na+ [extracellular] + dihydrothymine [extracellular]

1766. Transport of 5, 6-Dihydrothymine, Diffusion, EC 3.1.1.4
   dihydrothymine [cytosol] <-> dihydrothymine [extracellular]

1767. HMR_5022
   NH4+ [cytosol] <-> NH4+ [mitochondria]
   Genes: rhag or rhbg or rhcgb or ENSSDUG00000019666

1768. HMR_5036
   guanosine [mitochondria] -> guanosine [cytosol]
   Genes: LOC111235216 or LOC111237570
   Evidence: PMID 12838422, 12006583, 14747464, 16595656, 17187757, 17279066, 7479738

1769. HMR_5037
   guanosine [cytosol] <-> guanosine [extracellular]
   Genes: slc29a2 or LOC111232950 or LOC111235216 or LOC111237570
   Evidence: PMID 12838422, 12006583, 14747464, 16595656, 17187757, 17279066, 7479738

1770. HMR_5129
   guanosine [extracellular] + Na+ [extracellular] -> guanosine [cytosol] + Na+ [cytosol]
   Genes: slc28a1 or slc28a3
   Evidence: PMID 12856181, 10772724

1771. HMR_7729
   guanosine [cytosol] <-> guanosine [lysosome]
   Genes: slc29a3

1772. Guanosine Transport in via Proton Symport Reversible
   guanosine [extracellular] + H+ [extracellular] <-> guanosine [cytosol] + H+ [cytosol]
   Genes: slc28a3

1773. HMR_6360
   guanosine [extracellular] + 2 Na+ [extracellular] -> guanosine [cytosol] + 2 Na+ [cytosol]
   Genes: slc28a3
   Evidence: PMID 12856181

1774. HMR_5043
   Pi [cytosol] + H+ [inner mitochondria] -> H+ [mitochondria] + Pi [mitochondria]
   Genes: slc25a3a
   Evidence: PMID 14598172, 18406340, 2670944, 8132483

1775. HMR_5222
   mitoApo-[ACP] [cytosol] -> mitoApo-[ACP] [mitochondria]

1776. HMR_5223
   mitothioredoxin [cytosol] -> mitothioredoxin [mitochondria]

1777. HMR_5225
   STAR [mitochondria] -> STAR [cytosol]

1778. HMR_5224
   STAR [cytosol] -> STAR [lysosome]

1779. HMR_5227
   apocytochrome-C [cytosol] <-> apocytochrome-C [mitochondria]

1780. HMR_5304
   dTMP [cytosol] <-> dTMP [mitochondria]
   Evidence: PMID 17124168

1781. HMR_5361
   propanoyl-CoA [cytosol] <-> propanoyl-CoA [mitochondria]

1782. HMR_6328
   ADP [cytosol] + ATP [mitochondria] <-> ADP [mitochondria] + ATP [cytosol]
   Genes: slc25a4
   Evidence: PMID 1459, 18406340, 8132483, 14598172

1783. HMR_6338
   ATP [mitochondria] + dATP [cytosol] -> ATP [cytosol] + dATP [mitochondria]
   Genes: slc25a19
   Evidence: PMID 14598172

1784. HMR_6339
   ATP [mitochondria] + dGTP [cytosol] -> ATP [cytosol] + dGTP [mitochondria]
   Genes: slc25a19
   Evidence: PMID 14598172

1785. HMR_6340
   ATP [mitochondria] + dUTP [cytosol] -> ATP [cytosol] + dUTP [mitochondria]
   Genes: slc25a19
   Evidence: PMID 14598172

1786. HMR_6341
   ADP [mitochondria] + dATP [cytosol] -> ADP [cytosol] + dATP [mitochondria]
   Genes: slc25a19
   Evidence: PMID 14598172

1787. HMR_6342
   ADP [mitochondria] + dGTP [cytosol] -> ADP [cytosol] + dGTP [mitochondria]
   Genes: slc25a19
   Evidence: PMID 14598172

1788. HMR_6343
   ADP [mitochondria] + dUTP [cytosol] -> ADP [cytosol] + dUTP [mitochondria]
   Genes: slc25a19
   Evidence: PMID 14598172

1789. HMR 6408
   dihydrolipoamide [cytosol] + H+ [inner mitochondria] -> dihydrolipoamide [mitochondria] + H+ [mitochondria]

1790. HMR_6438
   3-carboxy-alpha-chromanol [cytosol] <-> 3-carboxy-alpha-chromanol [mitochondria]

1791. HMR_6454
   gamma-carboxyethyl-hydroxychroman [mitochondria] -> gamma-carboxyethyl-hydroxychroman [cytosol]

1792. HMR_6455
   5-carboxy-gamma-chromanol [mitochondria] + H+ [mitochondria] -> 5-carboxy-gamma-chromanol [cytosol] + H+ [cytosol]

1793. HMR_6469
   13-carboxy-gamma-tocopherol [cytosol] -> 13-carboxy-gamma-tocopherol [mitochondria]

1794. HMR_6513
   FAD [mitochondria] + FADH2 [cytosol] <-> FAD [cytosol] + FADH2 [mitochondria]

1795. HMR_6517
   hydrogen-cyanide [cytosol] <-> hydrogen-cyanide [mitochondria]

1796. HMR_6618
   thioredoxin [cytosol] + H+ [inner mitochondria] -> H+ [mitochondria] + thioredoxin [mitochondria]

1797. HMR_6620
   oxidized thioredoxin [cytosol] + H+ [inner mitochondria] -> H+ [mitochondria] + oxidized thioredoxin [mitochondria]

1798. HMR_6890
   4-hydroxybenzoate [cytosol] <-> 4-hydroxybenzoate [mitochondria]

1799. HMR_6902
   all-trans-decaprenyl-diphosphate [cytosol] <-> all-trans-decaprenyl-diphosphate [mitochondria]

1800. HMR_7638
   H+ [cytosol] -> H+ [mitochondria]
   Genes: ucp1 or ucp2

1801. HMR_7708
   glyoxalate [cytosol] <-> glyoxalate [mitochondria]

1802. HMR 7757
   succinyl-CoA [cytosol] + H+ [inner mitochondria] -> H+ [mitochondria] + succinyl-CoA [mitochondria]
   Genes: dbi

1803. HMR_7769
   SAH [cytosol] + SAM [mitochondria] <-> SAH [mitochondria] + SAM [cytosol]
   Genes: slc25a26
   Evidence: PMID 14674884

1804. HMR_7833
   ATP [mitochondria] + dTTP [cytosol] -> ATP [cytosol] + dTTP [mitochondria]
   Genes: slc25a19

1805. HMR_7834
   ADP [mitochondria] + dTTP [cytosol] -> ADP [cytosol] + dTTP [mitochondria]
   Genes: slc25a19

1806. HMR_7845
   ADP [mitochondria] + dCTP [cytosol] -> ADP [cytosol] + dCTP [mitochondria]
   Genes: slc25a19

1807. HMR_7846
   ATP [mitochondria] + dCTP [cytosol] -> ATP [cytosol] + dCTP [mitochondria]
   Genes: slc25a19

1808. HMR_7897
   ITP [cytosol] <-> ITP [mitochondria]

1809. HMR_7899
   dITP [cytosol] <-> dITP [mitochondria]

1810. HMR_7914
   10-formyl-THF-glu(5) [mitochondria] -> 10-formyl-THF-glu(5) [cytosol]

1811. HMR_7915
   10-formyl-THF-glu(5) [cytosol] -> 10-formyl-THF-glu(5) [lysosome]

1812. HMR_7917
   10-formyl-THF-glu(6) [mitochondria] -> 10-formyl-THF-glu(6) [cytosol]

1813. HMR_7918
   10-formyl-THF-glu(6) [cytosol] -> 10-formyl-THF-glu(6) [lysosome]

1814. HMR_7923
   10-formyl-THF-glu(7) [mitochondria] -> 10-formyl-THF-glu(7) [cytosol]

1815. HMR_7924
   10-formyl-THF-glu(7) [cytosol] -> 10-formyl-THF-glu(7) [lysosome]

1816. HMR_7995
   vitamin D2 [cytosol] <-> vitamin D2 [mitochondria]

1817. HMR_7998
   25-hydroxyvitamin D2 [cytosol] <-> 25-hydroxyvitamin D2 [mitochondria]

1818. HMR_8000
   (24R)-24,25-dihydroxycalciol [mitochondria] -> (24R)-24,25-dihydroxycalciol [cytosol]

1819. HMR_8007
   (24R)-24,25-dihydroxycalciol [cytosol] -> (24R)-24,25-dihydroxycalciol [extracellular]

1820. HMR_8001
   24R,25-dihyoxyvitamin D2 [mitochondria] -> 24R,25-dihyoxyvitamin D2 [cytosol]

1821. HMR_8002
   24R,25-dihyoxyvitamin D2 [cytosol] -> 24R,25-dihyoxyvitamin D2 [extracellular]

1822. HMR_8009
   calcidiol [cytosol] <-> calcidiol [mitochondria]

1823. HMR_8089
   L-3-amino-isobutanoate [mitochondria] -> L-3-amino-isobutanoate [cytosol]
   Genes: abat

1824. HMR_8090
   L-3-amino-isobutanoate [cytosol] -> L-3-amino-isobutanoate [extracellular]

1825. 3-Amino-Isobutyrate Transport, Sodium Symport
   L-3-amino-isobutanoate [extracellular] + 2 Na+ [extracellular] <-> L-3-amino-isobutanoate [cytosol] + 2 Na+ [cytosol]
   Evidence: PMID 21501141, 15058382, 18195088

1826. 3-Amino-Isobutyrate Transport, Proton Symport
   H+ [extracellular] + L-3-amino-isobutanoate [extracellular] <-> H+ [cytosol] + L-3-amino-isobutanoate [cytosol]
   Evidence: PMID 21501141, 15058382, 18195088

1827. HMR_8120
   pentaglutamyl-folate(THF) [mitochondria] -> pentaglutamyl-folate(THF) [cytosol]

1828. HMR_8119
   pentaglutamyl-folate(THF) [cytosol] -> pentaglutamyl-folate(THF) [lysosome]

1829. HMR_8122
   hexaglutamyl-folate(DHF) [mitochondria] -> hexaglutamyl-folate(DHF) [cytosol]

1830. HMR_8121
   hexaglutamyl-folate(DHF) [cytosol] -> hexaglutamyl-folate(DHF) [lysosome]

1831. HMR_8124
   hexaglutamyl-folate(THF) [mitochondria] -> hexaglutamyl-folate(THF) [cytosol]

1832. HMR_8123
   hexaglutamyl-folate(THF) [cytosol] -> hexaglutamyl-folate(THF) [lysosome]

1833. HMR_8126
   heptaglutamyl-folate(DHF) [mitochondria] -> heptaglutamyl-folate(DHF) [cytosol]

1834. HMR_8125
   heptaglutamyl-folate(DHF) [cytosol] -> heptaglutamyl-folate(DHF) [lysosome]

1835. HMR_8128
   heptaglutamyl-folate(THF) [mitochondria] -> heptaglutamyl-folate(THF) [cytosol]

1836. HMR_8127
   heptaglutamyl-folate(THF) [cytosol] -> heptaglutamyl-folate(THF) [lysosome]

1837. HMR_8356
   acetaldehyde [cytosol] <-> acetaldehyde [mitochondria]

1838. HMR_8411
   O2- [cytosol] <-> O2- [mitochondria]

1839. HMR 8505
   lactaldehyde [cytosol] <-> lactaldehyde [mitochondria]

1840. HMR 8510
   (R)-S-lactoylglutathione [cytosol] <-> (R)-S-lactoylglutathione [mitochondria]

1841. HMR_8562
   indole-3-acetaldehyde [cytosol] <-> indole-3-acetaldehyde [mitochondria]

1842. HMR_8614
   cob(II)alamin [cytosol] -> cob(II)alamin [mitochondria]
   Genes: mmaa

1843. HMR_8627
   N-acetyl-L-aspartate [mitochondria] -> N-acetyl-L-aspartate [cytosol]

1844. Transport of N-Acetyl-L-Aspartate
   3 Na+ [cytosol] + N-acetyl-L-aspartate [cytosol] <-> 3 Na+ [extracellular] + N-acetyl-L-aspartate [extracellular]
   Evidence: PMID 15836629

1845. HMR_8655
   calcitroic acid [mitochondria] -> calcitroic acid [cytosol]

1846. HMR_8656
   calcitroic acid [cytosol] -> calcitroic acid [extracellular]

1847. HMR_8680
   corticosterone [cytosol] <-> corticosterone [mitochondria]

1848. HMR 8776
   hydroxypyruvate [cytosol] <-> hydroxypyruvate [mitochondria]

1849. HMR_8785
   imidazole-4-acetaldehyde [cytosol] <-> imidazole-4-acetaldehyde [mitochondria]

1850. HMR_8848
   thiocyanate [mitochondria] -> thiocyanate [cytosol]

1851. HMR_6514
   thiocyanate [cytosol] <-> thiocyanate [extracellular]

1852. HMR 9174
   itaconate [cytosol] <-> itaconate [mitochondria]

1853. HMR_9194
   agmatine [cytosol] <-> agmatine [mitochondria]

1854. HMR_9675
   glycolate [mitochondria] <-> glycolate [cytosol]

1855. HMR_7705
   glycolate [cytosol] -> glycolate [peroxisome]

1856. Diffusion of Glycolate
   glycolate [cytosol] <-> glycolate [extracellular]

1857. HMR_9676
   indoleacetate [mitochondria] <-> indoleacetate [cytosol]

1858. Transport of Indole-3-Acetate
   indoleacetate [cytosol] <-> indoleacetate [extracellular]

1859. HMR_9677
   L-1-pyrroline-3-hydroxy-5-carboxylate [mitochondria] <-> L-1-pyrroline-3-hydroxy-5-carboxylate [cytosol]

1860. HMR_0707
   GO3P [peroxisome] -> GO3P [cytosol]
   Evidence: PMID 11275267

1861. HMR 1135
   20-COOH-LTB4 [cytosol] <-> 20-COOH-LTB4 [peroxisome]

1862. HMR_1144
   5-oxo-6-trans-LTB4 [cytosol] <-> 5-oxo-6-trans-LTB4 [peroxisome]

1863. HMR_1172
   3-oxo-10(R)-hydroxy-octadeca-(6E,8E,12Z)-trienoate [cytosol] <-> 3-oxo-10(R)-hydroxy-octadeca-(6E,8E,12Z)-trienoate [peroxisome]

1864. HMR_1188
   5-oxo-(6E)-12-epi-LTB4 [cytosol] <-> 5-oxo-(6E)-12-epi-LTB4 [peroxisome]

1865. HMR_1214
   3-oxo-10(S)-hydroxy-octadeca-(6E,8E,12Z)-trienoate [cytosol] <-> 3-oxo-10(S)-hydroxy-octadeca-(6E,8E,12Z)-trienoate [peroxisome]

1866. HMR 1242
   20-COOH-10,11-dihydro-LTB4 [cytosol] <-> 20-COOH-10,11-dihydro-LTB4 [peroxisome]

1867. HMR_1268
   10,11-dihydro-LTB4-CoA [cytosol] -> 10,11-dihydro-LTB4-CoA [peroxisome]

1868. HMR 1283
   10,11-dihydro-12-epi-LTB4 [cytosol] <-> 10,11-dihydro-12-epi-LTB4 [peroxisome]

1869. HMR_1286
   leukotriene E4 [cytosol] -> leukotriene E4 [peroxisome]

1870. HMR_1443
   (R)-mevalonate [cytosol] <-> (R)-mevalonate [peroxisome]
   Genes: LOC111234958 or slc16a1a
   Evidence: PMID 17180682

1871. HMR_2067
   estrone-2,3-quinone [cytosol] <-> estrone-2,3-quinone [peroxisome]

1872. HMR_2082
   estrone-3,4-quinone [cytosol] <-> estrone-3,4-quinone [peroxisome]

1873. HMR_2093
   17beta-estradiol-3,4-quinone [cytosol] <-> 17beta-estradiol-3,4-quinone [peroxisome]

1874. HMR_2104
   17beta-estradiol-2,3-quinone [cytosol] <-> 17beta-estradiol-2,3-quinone [peroxisome]

1875. HMR_2407
   (6Z,9Z,12Z,15Z,18Z)-tetracosapentaenoyl-CoA [cytosol] <-> (6Z,9Z,12Z,15Z,18Z)-tetracosapentaenoyl-CoA [peroxisome]
   Genes: abcd1

1876. HMR_2509
   (6Z,9Z,12Z,15Z,18Z,21Z)-tetracosahexaenoyl-CoA [cytosol] <-> (6Z,9Z,12Z,15Z,18Z,21Z)-tetracosahexaenoyl-CoA [peroxisome]
   Genes: abcd1